folate transformations II

Organism: Musa acuminata
Source: BananaCyc enzyme list, placed on PMN pathways by enzyme name (computationally predicted pathway/genome database)

Steps:
1. L-serine + a tetrahydrofolate <=> glycine + a 5,10-methylenetetrahydrofolate + H2O (EC 2.1.2.1; GLYOHMETRANS-RXN)
   enzyme: 5,10-methylenetetrahydrofolate:glycine hydroxymethyltransferase, encoded by MA10_G10950, MA10_G16070, MA10_G21260, MA06_G08130, MA06_G19130, MA06_G26030, MA03_G31970, MA07_G28730, MA08_G00320, MA09_G01590, MA09_G07020
   follows step 3, 6
2. a 5,10-methylenetetrahydrofolate + dUMP => dTMP + a 7,8-dihydrofolate (EC 2.1.1.45; THYMIDYLATESYN-RXN)
   enzyme: thymidylate synthase, encoded by MA02_G16110
   follows step 4
3. a 7,8-dihydrofolate + NADPH + H+ => a tetrahydrofolate + NADP+ (EC 1.5.1.3; DIHYDROFOLATEREDUCT-RXN)
   enzyme: dihydrofolate reductase, encoded by MA10_G01810, MA10_G24900, MA07_G12660, MA02_G16110, MA03_G06660
4. glycine + a tetrahydrofolate + NAD+ => a 5,10-methylenetetrahydrofolate + ammonium + CO2 + NADH (EC 1.4.1.27; GCVMULTI-RXN)
   enzyme: gcv system, encoded by MA05_G29150, MA11_G12940, MA02_G03410, MA03_G24830
   follows step 6
5. a 5,10-methylenetetrahydrofolate + H+ + NADH => a 5-methyltetrahydrofolate + NAD+ (EC 1.5.1.20; 1.5.1.20-RXN)
   enzyme: 5,10-methylenetetrahydrofolate reductase, encoded by MA06_G00980, MA07_G23290
   follows step 1
6. L-homocysteine + a 5-methyltetrahydrofolate => L-methionine + a tetrahydrofolate (EC 2.1.1.13; HOMOCYSMETB12-RXN)
   no enzyme is linked to this step in the database
7. a tetrahydrofolate + ATP + formate <=> an N10-formyltetrahydrofolate + ADP + phosphate (EC 6.3.4.3; FORMATETHFLIG-RXN)
   enzyme: formate:tetrahydropteroylpolyglutamate ligase, encoded by MA10_G29530
8. a 5,10-methylenetetrahydrofolate + NADP+ <=> a 5,10-methenyltetrahydrofolate + NADPH (EC 1.5.1.5; METHYLENETHFDEHYDROG-NADP-RXN)
   enzyme: methylenetetrahydrofolate dehydrogenase, encoded by MA01_G02890, MA01_G11790, MA01_G19470, MA04_G02950, MA08_G34070, MA08_G34080
   follows step 1, 4
9. a (6S)-5-formyltetrahydrofolate + ATP => a 5,10-methenyltetrahydrofolate + ADP + phosphate (EC 6.3.3.2; 5-FORMYL-THF-CYCLO-LIGASE-RXN)
   enzyme: 5-formyltetrahydrofolate cyclo-ligase, encoded by MA06_G23700, MA07_G01770, MA04_G28810
   follows step 10
10. a 5,10-methenyltetrahydrofolate + H2O => a (6S)-5-formyltetrahydrofolate + H+ (RXN-6321)
   no enzyme is linked to this step in the database
   follows step 8
11. a 5,10-methenyltetrahydrofolate + H2O <=> an N10-formyltetrahydrofolate + H+ (EC 3.5.4.9; METHENYLTHFCYCLOHYDRO-RXN)
   enzyme: methenyltetrahydrofolate cyclohydrolase, encoded by MA01_G02890, MA01_G11790, MA01_G19470, MA04_G02950, MA08_G34070, MA08_G34080
   follows step 9, 8

Genes (32): MA10_G10950, MA10_G16070, MA10_G21260, MA06_G08130, MA06_G19130, MA06_G26030, MA03_G31970, MA07_G28730, MA08_G00320, MA09_G01590, MA09_G07020, MA02_G16110, MA10_G01810, MA10_G24900, MA07_G12660, MA03_G06660, MA05_G29150, MA11_G12940, MA02_G03410, MA03_G24830, MA06_G00980, MA07_G23290, MA10_G29530, MA01_G02890, MA01_G11790, MA01_G19470, MA04_G02950, MA08_G34070, MA08_G34080, MA06_G23700, MA07_G01770, MA04_G28810

Identifier: PWY-3841
Pathway class: Folate Transformations
Evidence in the reference record: computational

Summary (from the reference record of this pathway):
General information: The formation of the formyl and methyl derivatives of tetrahydrofolate (vitamin B9) (tetrahydrofolate biosynthesis II) directly involved in or representing sidesteps of the biosynthesis of this vital cofactors [PMID 9190084] [PMID 10785666] is displayed in this pathway. Folates are involved in a wide range of key metabolic functions in plants [PMID 11960743] [PMID 12644692] mediating fluxes through C1-pathways with a high demand for methylated compounds such as secondary metabolites [PMID 11337394]. Plants prefer the polyglutamylated forms of folates (compare folate polyglutamylation, folate polyglutamylation II) since the turnover rate of those compounds is markedly increased [PMID 9190084] and meets the high demands for folates as observed in plants [PMID 11960743]. In addition the conjugated forms of folate facilitate the retention of the vitamin within the cell and its subcellular compartments [PMID 1916088]. The plant enzymes involved in this pathway, although essentially catalyzing the same steps, have been found to differ in many regards from their bacterial counterparts [PMID 9190084] [PMID 14745019] [PMID 15500462]. Special information: Folates are tripartite molecules and are made up of pterin, p-aminobenzoate (pPABA) and glutamate moieties. The one-carbon units are either attached to the N-5 of the pterin moietie, to the N-10 of the pPAPA moiety or are brigded in between those two (e.g. 5,10-methenyl or methylene-THF). The different forms of folates are jointly connected and easily convertible into each other through a tight network of reactions (folate transformations I). Most of the enzymes have been identified in plants but some of them such as the formyltetrahydrofolate deformylase, presumably involved in the mutual conversion of tetrahydrofolate and its 10-formyl derivative remain to be demonstrated. Among the many folates (6S)-5-formyl-tetrahydrofolate mono-L-glutamate is the most enigmatic compound involved in the folate biosynthesis. (6S)-5-formyl-tetrahydrofolate mono-L-glutamate is the only folate derivative that does not serve as a cofactor in the C1-metabolism, but it is the most frequent and stable form of folates found in plants [PMID 8480361]. Moreover, (6S)-5-formyl-tetrahydrofolate mono-L-glutamate is known to inhibit most of the folate dependent enzymes at physiological concentrations. The biological role of this compound is still poorly understood but it has been discussed as factor involved in the regulation of essential biosynthetic steps such as the formation of serine during photorespiration [PMID 15888445] [PMID 12207015]. The complete set of folate enzymes is only present in mitochondria. However, the recent discovery that folylpolyglutamate synthases are present in cytosol, mitochondria and plastids with each of them encoded by a different gene in Arabidopsis thaliana [PMID 11752472] points to the fact that at least parts of the pathway can be carried out independently in those compartments. Interestingly, the enzyme hydrolyzing the polyglutamylated folates (γ-glutamyl hydrolase) has been found to be an extracellular enzyme in plants [PMID 8912628]. Consequently, the transport and exact conversion of folates and their derivatives within the different cell compartments and their regulation pattern remains to be clarified before successfully attempting the endeavor to genetically engineer this pathway.
